beta-Lactam resistance - Idiomarina piscisalsi
KEGG pathway ipi01501
Organism: Idiomarina piscisalsi (Prokaryotes > Bacteria > other Gammaproteobacteria > Idiomarina)
The steps and any description are KEGG's general ones. This genome's genes are matched to them by orthology.
Class: Human Diseases > Drug resistance: antimicrobial

## Interactions and regulation (reference wiring, genes placed by orthology)
* Key: -> activation, -| inhibition, => induced expression, =| repressed expression, --- binding, -+- dissociation, ..> indirect effect, -/- lost interaction, ... state change.
* beta-Lactam antibiotics -| CEW91_00730 [mrcA]; mrdA; CEW91_10515 [ftsI]; the complex of CEW91_01555 [acrB] group (CEW91_01555 [acrB], CEW91_06245 [acrB], CEW91_06975 [acrB], CEW91_09690 [acrB], CEW91_11100 [acrB], CEW91_12135 [acrB]) + CEW91_01550 [acrA] group (CEW91_01550 [acrA], CEW91_06250 [acrA], CEW91_06970 [acrA], CEW91_09695 [acrA], CEW91_11105 [acrA], CEW91_12130 [acrA]) + CEW91_03240 [tolC]
* beta-Lactam antibiotics -> CEW91_03780 [ampG] (indirect effect)
* CEW91_03780 [ampG] -> CEW91_07915 [nagZ] (indirect effect)

## Genes
* CEW91_03780: MFS transporter [K08218]
* CEW91_07915: beta-N-acetylhexosaminidase [K01207; EC 3.2.1.52]
* CEW91_01550: efflux transporter periplasmic adaptor subunit [K03585]
* CEW91_06250: efflux transporter periplasmic adaptor subunit [K03585]
* CEW91_06970: efflux transporter periplasmic adaptor subunit [K03585]
* CEW91_09695: efflux transporter periplasmic adaptor subunit [K03585]
* CEW91_11105: efflux transporter periplasmic adaptor subunit [K03585]
* CEW91_12130: hypothetical protein [K03585]
* CEW91_01555: multidrug transporter AcrB [K18138]
* CEW91_06245: acriflavin resistance protein [K18138]
* CEW91_06975: hydrophobe/amphiphile efflux-1 family RND transporter [K18138]
* CEW91_09690: multidrug transporter AcrB [K18138]
* CEW91_11100: multidrug transporter AcrB [K18138]
* CEW91_12135: acriflavine resistance protein B [K18138]
* CEW91_03240: outer membrane channel protein TolC [K12340]
* CEW91_00730: penicillin-sensitive transpeptidase [K05366; EC 2.4.99.28, 3.4.16.4]
* mrdA (CEW91_08130): penicillin-binding protein 2 [K05515; EC 3.4.16.4]
* CEW91_10515: peptidoglycan glycosyltransferase FtsI [K03587; EC 3.4.16.4]
